# Hepatitis C - Ochotona princeps (American pika)
KEGG pathway opi05160
Organism: Ochotona princeps (American pika) (Eukaryotes > Animals > Mammals > Lagomorpha)
The steps and any description are KEGG's general ones. This genome's genes are matched to them by orthology.
Class: Human Diseases > Infectious disease: viral

Hepatitis C virus (HCV) is a major cause of chronic liver disease. The HCV employ several strategies to perturb host cell immunity. After invasion, HCV RNA genome functions directly as an mRNA in the cytoplasm of the host cell and forms membrane-associated replication complexes along with non-structural proteins. Viral RNA can trigger the RIG-I pathway and interferon production during this process. Translated HCV protein products regulate immune response to inhibit the action of interferon. HCV core and NS5A proteins appear to be the most important molecules with regulatory functions that modulate transcription, cellular proliferation, and apoptosis.

[Interactions and regulation (reference wiring, genes placed by orthology)]
  2-5A activates 101528904 [OAS] and RNASEL.
  RIGI activates MAVS.
  MAVS indirectly activates CHUK/IKBKB/IKBKG.
  MAVS binds TRAF3.
  TRAF3 indirectly activates the complex of TBK1 + IKBKE.
  The complex of TBK1 + IKBKE activates IRF3/IRF7 by phosphorylation.
  IRF3/IRF7 induces expression of IFNB1/101532843 [IFNA]/101533081 [IFNA], IFNG, TNF and CXCL10.
  CHUK/IKBKB/IKBKG phosphorylates NFKBIA.
  NFKB1/RELA dissociates from NFKBIA.
  NFKB1/RELA induces expression of TNF and CXCL10.
  EIF2AK1 group (EIF2AK1, EIF2AK2, EIF2AK3, EIF2AK4) activates 101526722 [IFIT1] group (101526722 [IFIT1], 101526962 [IFIT1], 101527209 [IFIT1], 101527457 [IFIT1]) and EIF2S1.
  EIF2AK1 group activates CHUK/IKBKB/IKBKG by phosphorylation.
  101526722 [IFIT1] group inhibits EIF3E.
  TLR3 activates TICAM1.
  TICAM1 activates TRAF3 and the complex of TRAF6 + RIPK1.
  IFNB1/101532843 [IFNA]/101533081 [IFNA] activates IFNAR2.
  IFNAR2 binds JAK1/TYK2.
  JAK1/TYK2 activates STAT1/STAT2 by phosphorylation.
  STAT1/STAT2 binds IRF9.
  IRF9 induces expression of 101528904 [OAS], EIF2AK1 group, 101526722 [IFIT1] group, IRF7, 101519387 [MX]/101519882 [MX] and RSAD2.
  SOCS3 inhibits STAT1/STAT2.
  GRB2 binds SOS2/SOS1.
  SOS2/SOS1 activates HRAS/KRAS/NRAS.
  HRAS/KRAS/NRAS activates BRAF/RAF1/ARAF.
  BRAF/RAF1/ARAF activates MAP2K1/MAP2K2/105942099 [MAP2K2].
  MAP2K1/MAP2K2/105942099 [MAP2K2] activates MAPK3/101525427 [ERK] by phosphorylation.
  PIK3R1 group (PIK3R1, PIK3R3, PIK3R2, PIK3CA, PIK3CB, PIK3CD) activates Phosphatidylinositol-3,4,5-trisphosphate.
  Phosphatidylinositol-3,4,5-trisphosphate activates AKT1/AKT3/AKT2 by phosphorylation.
  AKT1/AKT3/AKT2 inhibits GSK3B, BAD and CDKN1A by phosphorylation.
  GSK3B inhibits CTNNB1.
  PPP2R1A group (PPP2R1A, PPP2R1B, PPP2R2C, PPP2R2B, PPP2R2A, PPP2CA, PPP2CB) indirectly inhibits STAT1/STAT2.
  PIAS1 inhibits STAT1/STAT2.
  YWHAQ group (YWHAQ, YWHAZ, YWHAB, YWHAE, YWHAG, YWHAH, 101531170 [YWHAG_H]) inhibits BRAF/RAF1/ARAF.
  TNF activates TNFRSF1A.
  TNFRSF1A binds TRADD.
  TRADD activates TRAF2 and FADD.
  TRAF2 indirectly activates CHUK/IKBKB/IKBKG.
  CHUK/IKBKB/IKBKG activates NFKBIA.
  FADD activates CASP8.
  CASP8 activates BID and CASP3.
  BID activates BAX and BAK1.
  BAK1 activates 101519014 [CYC] group (101519014 [CYC], 101526617 [CYC], 101527226 [CYC], 105941493 [CYC], 105941968 [CYC]).
  101519014 [CYC] group activates CASP9.
  CASP9 activates CASP3.
  BAX activates 101519014 [CYC] group.
  TP53 induces expression of CDKN1A.
  CDKN1A inhibits CDK2/CDK4/CDK6.
  CDK2/CDK4/CDK6 activates RB1.
  RB1 dissociates from E2F1/E2F2/E2F3.
  PSME3/105942047 [PSME3] activates the complex of RXRA + NR1H3.
  The complex of RXRA + NR1H3 induces expression of CCND1, CDK4 and MYC.
  The complex of RXRA + PPARA induces expression of CCND1, CDK4 and MYC.
  FASLG activates FAS.
  FAS activates FADD.
  CFLAR inhibits CASP8.
  APAF1 binds CASP9.

[Genes]
  CDK2 (101516195): cyclin-dependent kinase 2 isoform X1 [K02206; EC 2.7.11.22]
  BAK1 (101516199): bcl-2 homologous antagonist/killer [K14021]
  CLDN8 (101516515): claudin-8 [K06087]
  CLDN25 (101516906): putative claudin-25 [K06087]
  IKBKB (101517015): inhibitor of nuclear factor kappa-B kinase subunit beta isoform X1 [K07209; EC 2.7.11.10]
  CLDN10 (101517032): claudin-10 isoform X1 [K06087]
  APAF1 (101517311): LOW QUALITY PROTEIN: apoptotic protease-activating factor 1 [K02084]
  IFNG (101517557): interferon gamma [K04687]
  YWHAG (101517568): 14-3-3 protein gamma [K16198]
  RB1 (101517612): retinoblastoma-associated protein [K06618]
  BAX (101517703): apoptosis regulator BAX [K02159]
  PIK3R1 (101517982): phosphatidylinositol 3-kinase regulatory subunit alpha isoform X1 [K02649]
  PPP2R1A (101518020): serine/threonine-protein phosphatase 2A 65 kDa regulatory subunit A alpha isoform [K03456]
  TRAF6 (101518298): TNF receptor-associated factor 6 [K03175; EC 2.3.2.27]
  TRADD (101518461): tumor necrosis factor receptor type 1-associated DEATH domain protein [K03171]
  SCARB1 (101518582): scavenger receptor class B member 1 [K13885]
  PPP2R2C (101518605): protein phosphatase 2, regulatory subunit B, gamma isoform X1 [K04354]
  101519014: cytochrome c [K08738]
  AKT1 (101519021): RAC-alpha serine/threonine-protein kinase [K04456; EC 2.7.11.1]
  IRF7 (101519172): interferon regulatory factor 7 [K09447]
  101519387: interferon-induced GTP-binding protein Mx [K14754]
  PIK3CA (101519449): phosphatidylinositol 4,5-bisphosphate 3-kinase catalytic subunit alpha isoform [K00922; EC 2.7.1.153]
  YWHAQ (101519504): 14-3-3 protein theta [K16197]
  101519882: interferon-induced GTP-binding protein Mx [K14754]
  OCLN (101520013): occludin isoform X1 [K06088]
  CLDN5 (101521009): claudin-5 [K06087]
  TYK2 (101521104): non-receptor tyrosine-protein kinase TYK2 [K11219; EC 2.7.10.2]
  CFLAR (101521112): CASP8 and FADD-like apoptosis regulator [K04724]
  FADD (101521668): FAS-associated death domain protein [K02373]
  CASP8 (101521762): caspase-8 [K04398; EC 3.4.22.61]
  SOCS3 (101522074): suppressor of cytokine signaling 3 [K04696]
  MYC (101522285): myc proto-oncogene protein [K04377]
  CLDN3 (101522306): claudin-3 [K06087]
  CDKN1A (101522490): cyclin-dependent kinase inhibitor 1 [K06625]
  CLDN4 (101522555): claudin-4 [K06087]
  TRAF3 (101522714): TNF receptor-associated factor 3 isoform X1 [K03174]
  EIF2S1 (101522715): eukaryotic translation initiation factor 2 subunit 1 [K03237]
  LDLR (101522903): low-density lipoprotein receptor [K12473]
  YWHAZ (101523417): 14-3-3 protein zeta/delta isoform X1 [K16197]
  IFNAR2 (101524335): interferon alpha/beta receptor 2 [K05131]
  NRAS (101524465): GTPase NRas [K07828]
  RNASEL (101524605): 2-5A-dependent ribonuclease [K01165]
  TBK1 (101524697): serine/threonine-protein kinase TBK1 [K05410; EC 2.7.11.10]
  RIGI (101524783): antiviral innate immune response receptor RIG-I isoform X1 [K12646; EC 5.6.2.6]
  CLDN2 (101525050): claudin-2 [K06087]
  EIF3E (101525092): eukaryotic translation initiation factor 3 subunit E [K03250]
  SOS2 (101525349): son of sevenless homolog 2 isoform X1 [K03099]
  101525427: mitogen-activated protein kinase 1 [K04371; EC 2.7.11.24]
  RIPK1 (101525469): receptor-interacting serine/threonine-protein kinase 1 [K02861; EC 2.7.11.1]
  STAT1 (101525476): signal transducer and activator of transcription 1-alpha/beta [K11220]
  TNF (101525561): tumor necrosis factor isoform X2 [K03156]
  CLDN11 (101525689): claudin-11 [K06087]
  AKT3 (101525801): RAC-gamma serine/threonine-protein kinase isoform X1 [K04456; EC 2.7.11.1]
  YWHAB (101526073): 14-3-3 protein beta/alpha [K16197]
  CLDN14 (101526102): claudin-14 [K06087]
  BRAF (101526188): serine/threonine-protein kinase B-raf isoform X2 [K04365; EC 2.7.11.1]
  NR1H3 (101526478): oxysterols receptor LXR-alpha isoform X1 [K08536]
  CASP9 (101526499): caspase-9 [K04399; EC 3.4.22.62]
  101526617: cytochrome c [K08738]
  101526722: interferon-induced protein with tetratricopeptide repeats 1 [K14217]
  YWHAE (101526755): 14-3-3 protein epsilon [K06630]
  PPARA (101526820): peroxisome proliferator-activated receptor alpha [K07294]
  101526962: interferon-induced protein with tetratricopeptide repeats 1 [K14217]
  101527193: claudin-22 [K06087]
  101527209: interferon-induced protein with tetratricopeptide repeats 1 [K14217]
  PPP2CA (101527218): serine/threonine-protein phosphatase 2A catalytic subunit alpha isoform [K04382; EC 3.1.3.16]
  101527226: cytochrome c [K08738]
  101527457: interferon-induced protein with tetratricopeptide repeats 1 [K14217]
  EIF2AK3 (101527487): eukaryotic translation initiation factor 2-alpha kinase 3 [K08860; EC 2.7.11.1]
  CLDN20 (101527673): claudin-20 [K06087]
  TRAF2 (101527835): TNF receptor-associated factor 2 isoform X2 [K03173; EC 2.3.2.27]
  TLR3 (101527867): toll-like receptor 3 [K05401]
  PIK3R3 (101528030): phosphatidylinositol 3-kinase regulatory subunit gamma isoform X1 [K02649]
  FASLG (101528266): tumor necrosis factor ligand superfamily member 6 [K04389]
  STAT3 (101528287): signal transducer and activator of transcription 3 isoform X2 [K04692]
  YWHAH (101528335): 14-3-3 protein eta [K16198]
  TP53 (101528346): cellular tumor antigen p53 [K04451]
  CLDN12 (101528624): claudin-12 [K06087]
  E2F2 (101528728): transcription factor E2F2 [K09389]
  IRF3 (101528748): interferon regulatory factor 3 [K05411]
  101528904: 2'-5'-oligoadenylate synthase 3 [K14216; EC 2.7.7.84]
  CTNNB1 (101528934): catenin beta-1 isoform X1 [K02105]
  FAS (101528938): tumor necrosis factor receptor superfamily member 6 [K04390]
  MAP2K2 (101529486): dual specificity mitogen-activated protein kinase kinase 2 [K04369; EC 2.7.12.2]
  CLDN23 (101529557): claudin-23 [K06087]
  IKBKE (101529588): inhibitor of nuclear factor kappa-B kinase subunit epsilon [K07211; EC 2.7.11.10]
  E2F1 (101529862): transcription factor E2F1 [K17454]
  ARAF (101529871): serine/threonine-protein kinase A-Raf [K08845; EC 2.7.11.1]
  CLDN17 (101529955): claudin-17 [K06087]
  RELA (101530066): transcription factor p65 [K04735]
  BID (101530204): LOW QUALITY PROTEIN: BH3-interacting domain death agonist [K04726]
  TICAM1 (101530235): TIR domain-containing adapter molecule 1 [K05842]
  TNFRSF1A (101530319): tumor necrosis factor receptor superfamily member 1A [K03158]
  CDK4 (101530437): cyclin-dependent kinase 4 [K02089; EC 2.7.11.22]
  EIF2AK4 (101530578): eIF-2-alpha kinase GCN2 [K16196; EC 2.7.11.1]
  RXRA (101530642): retinoic acid receptor RXR-alpha isoform X2 [K08524]
  CDK6 (101530682): cyclin-dependent kinase 6 [K02091; EC 2.7.11.22]
  MAPK3 (101530701): mitogen-activated protein kinase 3 isoform X1 [K04371; EC 2.7.11.24]
  GRB2 (101531037): growth factor receptor-bound protein 2 isoform X1 [K04364]
  RSAD2 (101531084): radical S-adenosyl methionine domain-containing protein 2 [K15045]
  101531170: LOW QUALITY PROTEIN: 14-3-3 protein gamma-like [K16198]
  PSME3 (101531298): proteasome activator complex subunit 3 isoform X1 [K06698]
  PIAS1 (101531550): E3 SUMO-protein ligase PIAS1 [K04706; EC 2.3.2.-]
  NFKB1 (101531611): LOW QUALITY PROTEIN: nuclear factor NF-kappa-B p105 subunit [K02580]
  CCND1 (101531631): G1/S-specific cyclin-D1 isoform X2 [K04503]
  HRAS (101531636): GTPase HRas [K02833]
  CASP3 (101531640): caspase-3 isoform X1 [K02187; EC 3.4.22.56]
  CLDN18 (101532143): claudin-18 isoform X1 [K06087]
  CXCL10 (101532327): C-X-C motif chemokine 10 [K12671]
  PIK3R2 (101532354): phosphatidylinositol 3-kinase regulatory subunit beta [K02649]
  PPP2CB (101532400): serine/threonine-protein phosphatase 2A catalytic subunit beta isoform [K04382; EC 3.1.3.16]
  101532843: interferon alpha [K05414]
  PIK3CB (101533024): phosphatidylinositol 4,5-bisphosphate 3-kinase catalytic subunit beta isoform [K00922; EC 2.7.1.153]
  101533081: interferon alpha [K05414]
  PPP2R2B (101533099): serine/threonine-protein phosphatase 2A 55 kDa regulatory subunit B beta isoform isoform X1 [K04354]
  EIF2AK1 (101533149): eukaryotic translation initiation factor 2-alpha kinase 1 [K16194; EC 2.7.11.1]
  AKT2 (101533296): RAC-beta serine/threonine-protein kinase [K04456; EC 2.7.11.1]
  IFNB1 (101533318): interferon beta [K05415]
  CLDN24 (101533471): putative claudin-24 [K06087]
  PPP2R2A (101533552): serine/threonine-protein phosphatase 2A 55 kDa regulatory subunit B alpha isoform [K04354]
  MAP2K1 (101533612): dual specificity mitogen-activated protein kinase kinase 1 [K04368; EC 2.7.12.2]
  MAVS (101533668): mitochondrial antiviral-signaling protein [K12648]
  GSK3B (101533693): glycogen synthase kinase-3 beta isoform X1 [K03083; EC 2.7.11.26]
  PIK3CD (101533851): phosphatidylinositol 4,5-bisphosphate 3-kinase catalytic subunit delta isoform isoform X3 [K00922; EC 2.7.1.153]
  CLDN15 (101534062): claudin-15 [K06087]
  KRAS (101534080): GTPase KRas isoform X1 [K07827]
  CLDN1 (101534184): claudin-1 isoform X2 [K06087]
  RAF1 (101534290): RAF proto-oncogene serine/threonine-protein kinase isoform X2 [K04366; EC 2.7.11.1]
  BAD (101534340): bcl2-associated agonist of cell death [K02158]
  SOS1 (101534610): son of sevenless homolog 1 isoform X1 [K03099]
  CLDN9 (101534624): claudin-9 [K06087]
  CLDN16 (101534681): LOW QUALITY PROTEIN: claudin-16 [K06087]
  CLDN6 (101534866): claudin-6 [K06087]
  CLDN19 (101534975): claudin-19 [K06087]
  JAK1 (101535293): tyrosine-protein kinase JAK1 [K11217; EC 2.7.10.2]
  PPP2R1B (101535531): serine/threonine-protein phosphatase 2A 65 kDa regulatory subunit A beta isoform isoform X3 [K03456]
  CLDN7 (101535878): claudin-7 [K06087]
  IRF9 (101535928): interferon regulatory factor 9 [K04693]
  IKBKG (101535976): NF-kappa-B essential modulator [K07210]
  CHUK (101536073): inhibitor of nuclear factor kappa-B kinase subunit alpha [K04467; EC 2.7.11.10]
  E2F3 (101536117): transcription factor E2F3 [K06620]
  EGF (101536206): pro-epidermal growth factor [K04357]
  NFKBIA (101536420): NF-kappa-B inhibitor alpha [K04734]
  STAT2 (101536685): signal transducer and activator of transcription 2 [K11221]
  105941493: cytochrome c [K08738]
  EIF2AK2 (105941681): interferon-induced, double-stranded RNA-activated protein kinase [K16195; EC 2.7.11.1]
  105941968: cytochrome c [K08738]
  105942047: proteasome activator complex subunit 3-like [K06698]
  105942099: LOW QUALITY PROTEIN: dual specificity mitogen-activated protein kinase kinase 2-like [K04369; EC 2.7.12.2]
  CD81 (105942555): CD81 antigen [K06508]

[Compounds on the reference map, across all species]
Phosphatidylinositol-3,4,5-trisphosphate; 2-5A

[Diseases]
  Hepatitis C (H00413)

[Related pathways]
  PPAR signaling pathway; MAPK signaling pathway; Endocytosis; Apoptosis; Cell adhesion molecules; Toll-like receptor signaling pathway; RIG-I-like receptor signaling pathway; JAK-STAT signaling pathway; TNF signaling pathway
